One subsystem of EMBL GEMs Millisia brevis NBRC 105863, a genome-scale metabolic model of Millisia brevis NBRC 105863: 33 reactions and 33 genes.
The model file names no subsystems; reactions are grouped by the subsystem or pathway that their identifiers have in BiGG, VMH, KEGG or MetaCyc, so a group may be only a fragment of its pathway.

1. 4 aminobutyrate reversible transport in via proton symport
   4-Aminobutanoate [extracellular space] + H+ [extracellular space] <-> 4-Aminobutanoate [cytosol] + H+ [cytosol]
   Genes: WP_066902912.1

2. Acetaldehyde reversible transport
   Acetaldehyde [extracellular space] <-> Acetaldehyde [cytosol]
   Genes: none (spontaneous)

3. 2 oxoglutarate reversible transport via symport
   2-Oxoglutarate [extracellular space] + H+ [extracellular space] <-> 2-Oxoglutarate [cytosol] + H+ [cytosol]
   Genes: WP_066906108.1

4. Alanine-Sodium symporter
   L-Alanine [extracellular space] + Sodium [extracellular space] -> L-Alanine [cytosol] + Sodium [cytosol]
   Genes: WP_066913129.1

5. L arganine reversible transport via proton symport
   L-Arginine [extracellular space] + H+ [extracellular space] -> L-Arginine [cytosol] + H+ [cytosol]
   Genes: WP_066912826.1

6. ARGtiDF
   L-Arginine [extracellular space] <-> L-Arginine [cytosol]
   Genes: WP_066908742.1

7. Aspartate transport via proton symport (2 H)
   L-Aspartate [extracellular space] + 2 H+ [extracellular space] -> L-Aspartate [cytosol] + 2 H+ [cytosol]
   Genes: WP_084350566.1

8. Benzoate transport (diffusion)
   Benzoate [extracellular space] <-> Benzoate [cytosol]
   Genes: none (spontaneous)

9. Choline transport via proton symport
   Choline [extracellular space] + H+ [extracellular space] <-> Choline [cytosol] + H+ [cytosol]
   Genes: WP_066905959.1 or WP_084352004.1

10. CO2 transporter via diffusion
   CO2 [extracellular space] <-> CO2 [cytosol]
   Genes: none (spontaneous)

11. Deoxyadenosine transport in via proton symport
   Deoxyadenosine [extracellular space] + H+ [extracellular space] -> Deoxyadenosine [cytosol] + H+ [cytosol]
   Genes: WP_084352231.1

12. Fumarate transport via proton symport (2 H)
   Fumarate [extracellular space] + 2 H+ [extracellular space] -> Fumarate [cytosol] + 2 H+ [cytosol]
   Genes: WP_084350566.1

13. D-glucose transport in via proton symport
   D-Glucose [extracellular space] + H+ [extracellular space] -> D-Glucose [cytosol] + H+ [cytosol]
   Genes: WP_066903435.1

14. Guanosine transport in via proton symport
   Guanosine [extracellular space] + H+ [extracellular space] -> Guanosine [cytosol] + H+ [cytosol]
   Genes: WP_084352231.1

15. H2O transport via diffusion
   H2O [extracellular space] <-> H2O [cytosol]
   Genes: WP_066904487.1 (can also be spontaneous)

16. H2St
   Hydrogen sulfide [extracellular space] <-> Hydrogen sulfide [cytosol]
   Genes: none (spontaneous)

17. L-idonate transport via proton symport, reversible, EC 3.6.3
   H+ [extracellular space] + L-Idonate [extracellular space] <-> H+ [cytosol] + L-Idonate [cytosol]
   Genes: WP_066906132.1

18. Potassium reversible transport  via proton symport
   H+ [extracellular space] + Potassium [extracellular space] -> H+ [cytosol] + Potassium [cytosol]
   Genes: WP_059384776.1 or WP_066904652.1 or (WP_066902822.1 and WP_066902824.1)

19. L lysine reversible transport via proton symport
   H+ [extracellular space] + L-Lysine [extracellular space] -> H+ [cytosol] + L-Lysine [cytosol]
   Genes: WP_066904749.1

20. LYStiDF
   L-Lysine [extracellular space] <-> L-Lysine [cytosol]
   Genes: WP_066908742.1

21. Malate transport via proton symport (2 H)
   2 H+ [extracellular space] + L-Malate [extracellular space] -> 2 H+ [cytosol] + L-Malate [cytosol]
   Genes: WP_084350566.1

22. Sodium proton antiporter  HNA is 11
   Sodium [cytosol] + H+ [extracellular space] -> H+ [cytosol] + Sodium [extracellular space]
   Genes: WP_066902908.1 or WP_066906737.1 or WP_066906739.1 or WP_066908134.1 or WP_066908137.1 or WP_066909694.1 or WP_066911075.1 or WP_066913234.1 or WP_084351748.1

23. Sodium proton antiporter (H:NA is 1.5)
   2 Sodium [cytosol] + 3 H+ [extracellular space] -> 3 H+ [cytosol] + 2 Sodium [extracellular space]
   Genes: WP_066913234.1

24. Ammonia reversible transport
   Ammonium [extracellular space] <-> Ammonium [cytosol]
   Genes: WP_066906663.1 or WP_066911794.1 (can also be spontaneous)

25. NO transport (diffusion)
   Nitric oxide [extracellular space] <-> Nitric oxide [cytosol]

26. O2 transport  diffusion
   O2 [extracellular space] <-> O2 [cytosol]
   Genes: none (spontaneous)

27. Ornithine transport via diffusion
   Ornithine [extracellular space] <-> Ornithine [cytosol]
   Genes: WP_066908742.1

28. Pantothenate reversible transport via proton symport
   H+ [extracellular space] + (R)-Pantothenate [extracellular space] <-> H+ [cytosol] + (R)-Pantothenate [cytosol]
   Genes: WP_066908939.1

29. SO4t4 2
   2 Sodium [extracellular space] + Sulfate [extracellular space] -> 2 Sodium [cytosol] + Sulfate [cytosol]
   Genes: WP_066910609.1

30. Spermidine transport out via proton antiport
   Spermidine [cytosol] + H+ [extracellular space] -> H+ [cytosol] + Spermidine [extracellular space]
   Genes: WP_066913450.1

31. Succinate transport via proton symport (2 H)
   2 H+ [extracellular space] + Succinate [extracellular space] -> 2 H+ [cytosol] + Succinate [cytosol]
   Genes: WP_084350566.1

32. Succinate transport via proton symport
   H+ [extracellular space] + Succinate [extracellular space] <-> H+ [cytosol] + Succinate [cytosol]
   Genes: WP_066904054.1 or WP_066905560.1

33. Xanthosine transport in via proton symport
   H+ [extracellular space] + Xanthosine [extracellular space] <-> H+ [cytosol] + Xanthosine [cytosol]
   Genes: WP_084352231.1

Genes: WP_066902912.1, WP_066906108.1, WP_066913129.1, WP_066912826.1, WP_066908742.1, WP_084350566.1, WP_066905959.1, WP_084352004.1, WP_084352231.1, WP_066903435.1, WP_066904487.1, WP_066906132.1, WP_059384776.1, WP_066904652.1, WP_066902822.1, WP_066902824.1, WP_066904749.1, WP_066902908.1, WP_066906737.1, WP_066906739.1, WP_066908134.1, WP_066908137.1, WP_066909694.1, WP_066911075.1, WP_066913234.1, WP_084351748.1, WP_066906663.1, WP_066911794.1, WP_066908939.1, WP_066910609.1, WP_066913450.1, WP_066904054.1, WP_066905560.1

Subsystem: Transport, extracellular